# Citrate cycle (TCA cycle) - Nitrogeniibacter mangrovi
KEGG pathway azq00020
Organism: Nitrogeniibacter mangrovi (Prokaryotes > Bacteria > Betaproteobacteria > Nitrogeniibacter)
Projected from a reference pathway through KEGG orthologs, so not all of it need apply to this organism.
Class: Metabolism > Carbohydrate metabolism

[Citrate cycle (TCA cycle, Krebs cycle) (module M00009, complete in this genome)]
Step 1: Acetyl-CoA + Oxaloacetate <=> Citrate. Citrate + CoA <=> Acetyl-CoA + H2O + Oxaloacetate (R00351, EC 2.3.3.1). Catalysed by citrate synthase: G3580_01870, gltA (G3580_08810).
Step 2: Citrate <=> Isocitrate. Citrate <=> cis-Aconitate + H2O (R01325, EC 4.2.1.3). Catalysed by aconitate hydratase: acnA (G3580_11520). Then: Isocitrate <=> cis-Aconitate + H2O (R01900, EC 4.2.1.3). Catalysed by aconitate hydratase: acnA. Alternatively: Citrate <=> Isocitrate (R01324, EC 4.2.1.3). Catalysed by aconitate hydratase: acnA.
Step 3: Isocitrate => 2-Oxoglutarate. Isocitrate + NADP+ <=> Oxalosuccinate + NADPH + H+ (R01899, EC 1.1.1.42). Catalysed by isocitrate dehydrogenase: icd (G3580_13895). Then: Oxalosuccinate <=> 2-Oxoglutarate + CO2 (R00268, EC 1.1.1.42). Catalysed by isocitrate dehydrogenase: icd. Alternatively: Isocitrate + NADP+ <=> 2-Oxoglutarate + CO2 + NADPH + H+ (R00267, EC 1.1.1.42). Catalysed by isocitrate dehydrogenase: icd.
Step 4: 2-Oxoglutarate + Enzyme N6-(lipoyl)lysine => [Dihydrolipoyllysine-residue succinyltransferase] S-succinyldihydrolipoyllysine. 2-Oxoglutarate + Thiamin diphosphate <=> 3-Carboxy-1-hydroxypropyl-ThPP + CO2 (R00621, EC 1.2.4.2). Catalysed by 2-oxoglutarate dehydrogenase E1 component: G3580_08815. Then: 3-Carboxy-1-hydroxypropyl-ThPP + Enzyme N6-(lipoyl)lysine <=> [Dihydrolipoyllysine-residue succinyltransferase] S-succinyldihydrolipoyllysine + Thiamin diphosphate (R03316, EC 1.2.4.2). Catalysed by 2-oxoglutarate dehydrogenase E1 component: G3580_08815. Alternatively: 2-Oxoglutarate + Enzyme N6-(lipoyl)lysine <=> [Dihydrolipoyllysine-residue succinyltransferase] S-succinyldihydrolipoyllysine + CO2 (R01700, EC 1.2.4.2). Catalysed by 2-oxoglutarate dehydrogenase E1 component: G3580_08815.
Step 5: [Dihydrolipoyllysine-residue succinyltransferase] S-succinyldihydrolipoyllysine <=> Succinyl-CoA + Enzyme N6-(dihydrolipoyl)lysine. Succinyl-CoA + Enzyme N6-(dihydrolipoyl)lysine <=> CoA + [Dihydrolipoyllysine-residue succinyltransferase] S-succinyldihydrolipoyllysine (R02570, EC 2.3.1.61). Catalysed by 2-oxoglutarate dehydrogenase E2 component (dihydrolipoamide succinyltransferase): odhB (G3580_08820).
Step 6: Enzyme N6-(dihydrolipoyl)lysine <=> Enzyme N6-(lipoyl)lysine. Enzyme N6-(dihydrolipoyl)lysine + NAD+ <=> Enzyme N6-(lipoyl)lysine + NADH + H+ (R07618, EC 1.8.1.4). Catalysed by dihydrolipoyl dehydrogenase: lpdA (G3580_04405), lpdA (G3580_08825), lpdA (G3580_13780).
Step 7: Succinyl-CoA <=> Succinate. ATP + Succinate + CoA <=> ADP + Orthophosphate + Succinyl-CoA (R00405, EC 6.2.1.5). Catalysed by succinyl-CoA synthetase alpha subunit: sucD (G3580_14705); succinyl-CoA synthetase beta subunit: sucC (G3580_14710).
Step 8: Succinate <=> Fumarate. Quinone + Succinate <=> Hydroquinone + Fumarate (R02164, EC 1.3.5.1). Catalysed by succinate dehydrogenase flavoprotein subunit: sdhA (G3580_08795); succinate dehydrogenase iron-sulfur subunit: G3580_08800; succinate dehydrogenase cytochrome b subunit: sdhC (G3580_08785); succinate dehydrogenase membrane anchor subunit: sdhD (G3580_08790).
Step 9: Fumarate <=> (S)-Malate. (S)-Malate <=> Fumarate + H2O (R01082, EC 4.2.1.2). Catalysed by fumarate hydratase, class I: G3580_15485; fumarate hydratase, class II: fumC (G3580_05265).
Step 10: (S)-Malate <=> Oxaloacetate. (S)-Malate + NAD+ <=> Oxaloacetate + NADH + H+ (R00342, EC 1.1.1.37). Catalysed by malate dehydrogenase: G3580_08775.

[Pyruvate oxidation, pyruvate => acetyl-CoA (module M00307, complete in this genome)]
Step 1: Pyruvate + Thiamin diphosphate => 2-(alpha-Hydroxyethyl)thiamine diphosphate. Pyruvate + Thiamin diphosphate <=> 2-(alpha-Hydroxyethyl)thiamine diphosphate + CO2 (R00014, EC 1.2.4.1). Catalysed by pyruvate dehydrogenase E1 component: aceE (G3580_13770).
Step 2: 2-(alpha-Hydroxyethyl)thiamine diphosphate + Enzyme N6-(lipoyl)lysine <=> [Dihydrolipoyllysine-residue acetyltransferase] S-acetyldihydrolipoyllysine + Thiamin diphosphate (R03270, EC 1.2.4.1). Catalysed by pyruvate dehydrogenase E1 component: aceE.
Step 3: [Dihydrolipoyllysine-residue acetyltransferase] S-acetyldihydrolipoyllysine <=> Acetyl-CoA + Enzyme N6-(dihydrolipoyl)lysine. Acetyl-CoA + Enzyme N6-(dihydrolipoyl)lysine <=> CoA + [Dihydrolipoyllysine-residue acetyltransferase] S-acetyldihydrolipoyllysine (R02569, EC 2.3.1.12). Catalysed by pyruvate dehydrogenase E2 component (dihydrolipoyllysine-residue acetyltransferase): G3580_04380, aceF (G3580_13775).
  Alternative to steps 1-3: Pyruvate => Acetyl-CoA. Pyruvate + CoA + NAD+ <=> Acetyl-CoA + CO2 + NADH + H+ (R00209, EC 1.2.1.104). Catalysed by pyruvate dehydrogenase E1 component: aceE; dihydrolipoyl dehydrogenase: lpdA; pyruvate dehydrogenase E2 component (dihydrolipoyllysine-residue acetyltransferase): G3580_04380, aceF.
Step 4: Enzyme N6-(dihydrolipoyl)lysine <=> Enzyme N6-(lipoyl)lysine. Reaction R07618 (lpdA), as in step 6 of module M00009.

[Further reactions]
  Oxaloacetate => Phosphoenolpyruvate. GTP + Oxaloacetate <=> GDP + Phosphoenolpyruvate + CO2 (R00431, EC 4.1.1.32). Catalysed by phosphoenolpyruvate carboxykinase (GTP): G3580_15960.
  Oxaloacetate => Phosphoenolpyruvate. ITP + Oxaloacetate <=> IDP + Phosphoenolpyruvate + CO2 (R00726, EC 4.1.1.32). Catalysed by phosphoenolpyruvate carboxykinase (GTP): G3580_15960.
  Pyruvate => Oxaloacetate. ATP + Pyruvate + HCO3- <=> ADP + Orthophosphate + Oxaloacetate (R00344, EC 6.4.1.1). Catalysed by pyruvate carboxylase: G3580_00230.

[Modules complete in this genome]
  Citrate cycle, first carbon oxidation, oxaloacetate => 2-oxoglutarate (M00010)
  Citrate cycle, second carbon oxidation, 2-oxoglutarate => oxaloacetate (M00011)
  Gluconeogenesis, oxaloacetate => fructose-6P (M00003)
  Citrate cycle (TCA cycle, Krebs cycle) (M00009)
  Pyruvate oxidation, pyruvate => acetyl-CoA (M00307)
